Organism: Salipiger mucosus DSM 16094. Proteins placed by automatic annotation (unreviewed entries).

Sub-pathway: 3,4-dihydroxybenzoate from 3-dehydroquinate
Step 2 of 2: 3-dehydroshikimate dehydratase (EC 4.2.1.118). Genes: Salmuc_05413 (S9RCB8)
  3-dehydroshikimate = 3,4-dihydroxybenzoate + H2O [RHEA:24848]

Pathway: 3,4-dihydroxybenzoate biosynthesis (aromatic compound metabolism) in Salipiger mucosus DSM 16094.
